Carbon fixation pathways in prokaryotes - Entomoplasma freundtii
KEGG pathway efr00720
Organism: Entomoplasma freundtii (Prokaryotes > Bacteria > Mycoplasmatota > Entomoplasma)
The steps and any description are KEGG's general ones. This genome's genes are matched to them by orthology.
Class: Metabolism > Energy metabolism

[Phosphate acetyltransferase-acetate kinase pathway, acetyl-CoA => acetate (module M00579, complete in this genome)]
1. Acetyl-CoA <=> Acetyl phosphate. Acetyl-CoA + Orthophosphate <=> CoA + Acetyl phosphate (R00230, EC 2.3.1.8). Catalysed by phosphate acetyltransferase: eutD (EFREU_v1c02030).
2. Acetyl phosphate <=> Acetate. ATP + Acetate <=> ADP + Acetyl phosphate (R00315, EC 2.7.2.1). Catalysed by acetate kinase: ackA (EFREU_v1c02020).

[Further reactions]
  10-Formyltetrahydrofolate => 5,10-Methenyltetrahydrofolate. 5,10-Methenyltetrahydrofolate + H2O <=> 10-Formyltetrahydrofolate + H+ (R01655, EC 3.5.4.9). Catalysed by methylenetetrahydrofolate dehydrogenase (NADP+) / methenyltetrahydrofolate cyclohydrolase: folD (EFREU_v1c06000).
  5,10-Methenyltetrahydrofolate => 5,10-Methylenetetrahydrofolate. 5,10-Methylenetetrahydrofolate + NADP+ <=> 5,10-Methenyltetrahydrofolate + NADPH (R01220, EC 1.5.1.5). Catalysed by methylenetetrahydrofolate dehydrogenase (NADP+) / methenyltetrahydrofolate cyclohydrolase: folD.

[Modules complete in this genome]
  Phosphate acetyltransferase-acetate kinase pathway, acetyl-CoA => acetate (M00579)
